A KEGG organism pathway
Organism: Tyto alba (Barn owl) (Eukaryotes > Animals > Birds > Strigiformes)
Genes are placed on KEGG's reference pathway by orthology. The organism may not use every step.

## Interactions and regulation (reference wiring, genes placed by orthology)
  PAN2 binds PAN3.
  PABPC1/PABPC1L/PABPC4 binds BTG2 group (BTG2, BTG4, BTG1, TOB1, TOB2, 116959231 [TOB]).
  PABPC1/PABPC1L/PABPC4 activates PAN3 by binding.
  PABPC1/PABPC1L/PABPC4 activates CNOT8/CNOT7.

## Genes
  DCPS (104366911): m7GpppX diphosphatase [K12584; EC 3.6.1.59]
  EXOSC1 (104358122): exosome complex component CSL4 [K07573]
  EXOSC2 (104366621): exosome complex component RRP4 [K03679]
  EXOSC3 (104368889): exosome complex component RRP40 isoform X1 [K03681]
  EXOSC8 (104362707): exosome complex component RRP43 [K12586]
  EXOSC6 (122153902): exosome complex component MTR3 [K12587]
  EXOSC7 (104364279): exosome complex component RRP42 [K12589]
  EXOSC9 (104364740): exosome complex component RRP45 [K03678]
  DIS3 (104356170): exosome complex exonuclease RRP44 [K12585; EC 3.1.13.-]
  EXOSC10 (104355734): exosome component 10 [K12591; EC 3.1.13.-]
  C1D (104359604): nuclear nucleic acid-binding protein C1D [K12592]
  MPHOSPH6 (104357348): M-phase phosphoprotein 6 isoform X2 [K12593]
  DIS3L (104364420): DIS3-like exonuclease 1 [K18681; EC 3.1.13.-]
  TENT4A (104357648): terminal nucleotidyltransferase 4A isoform X2 [K03514; EC 2.7.7.19]
  TENT4B (104368690): terminal nucleotidyltransferase 4B [K03514; EC 2.7.7.19]
  ZCCHC7 (116965343): zinc finger CCHC domain-containing protein 7 [K12597]
  MTREX (104367748): exosome RNA helicase MTR4 [K12598; EC 5.6.2.6]
  SKIC3 (104362686): tetratricopeptide repeat protein 37 [K12600]
  SKIC8 (104369401): WD repeat-containing protein 61 [K12602]
  CNOT6 (104357141): CCR4-NOT transcription complex subunit 6 isoform X1 [K12603; EC 3.1.13.4]
  CNOT6L (104367041): CCR4-NOT transcription complex subunit 6-like [K12603; EC 3.1.13.4]
  CNOT1 (104359330): CCR4-NOT transcription complex subunit 1 isoform X1 [K12604]
  CNOT2 (104364510): CCR4-NOT transcription complex subunit 2 [K12605]
  CNOT4 (104358524): CCR4-NOT transcription complex subunit 4 isoform X2 [K10643; EC 2.3.2.27]
  CNOT8 (104356495): CCR4-NOT transcription complex subunit 8 isoform X1 [K12581]
  CNOT7 (104367587): CCR4-NOT transcription complex subunit 7 [K12581]
  CNOT9 (104355611): CCR4-NOT transcription complex subunit 9 isoform X1 [K12606]
  CNOT10 (104356592): CCR4-NOT transcription complex subunit 10 isoform X1 [K12607]
  DHX36 (104357086): ATP-dependent DNA/RNA helicase DHX36 [K14442; EC 5.6.2.6]
  PARN (104359174): poly(A)-specific ribonuclease PARN isoform X1 [K01148; EC 3.1.13.4]
  PNLDC1 (104364771): poly(A)-specific ribonuclease PNLDC1 isoform X4 [K01148; EC 3.1.13.4]
  BTG2 (104357084): protein BTG2 [K14443]
  BTG4 (104364666): protein BTG4 isoform X1 [K14443]
  BTG1 (104367178): protein BTG1 [K14443]
  TOB1 (104367879): protein Tob1 [K14443]
  116959231: protein BTG1-like [K14443]
  TOB2 (116962606): protein Tob2 [K14443]
  PABPC1 (104356115): polyadenylate-binding protein 1 isoform X1 [K13126]
  PABPC1L (104360094): polyadenylate-binding protein 1-like isoform X1 [K13126]
  PABPC4 (104364199): polyadenylate-binding protein 4 isoform X1 [K13126]
  PAN2 (104368661): PAN2-PAN3 deadenylation complex catalytic subunit PAN2 isoform X1 [K12571; EC 3.1.13.4]
  PAN3 (104366772): PAN2-PAN3 deadenylation complex subunit PAN3 isoform X1 [K12572]
  DCP1A (104366401): mRNA-decapping enzyme 1A isoform X1 [K12610; EC 3.-.-.-]
  DCP1B (104366771): mRNA-decapping enzyme 1B [K12611; EC 3.-.-.-]
  DCP2 (104366634): m7GpppN-mRNA hydrolase isoform X1 [K12613; EC 3.6.1.62]
  DDX6 (104358195): probable ATP-dependent RNA helicase DDX6 isoform X1 [K12614; EC 5.6.2.7]
  EDC3 (104361529): enhancer of mRNA-decapping protein 3 [K12615]
  EDC4 (104360828): enhancer of mRNA-decapping protein 4 [K12616]
  PATL1 (104362654): protein PAT1 homolog 1 isoform X1 [K12617]
  XRN1 (104355851): 5'-3' exoribonuclease 1 isoform X1 [K12618; EC 3.1.13.-]
  XRN2 (104360972): 5'-3' exoribonuclease 2 isoform X1 [K12619; EC 3.1.13.-]
  LSM1 (116962982): U6 snRNA-associated Sm-like protein LSm1 [K12620]
  LSM3 (104368848): U6 snRNA-associated Sm-like protein LSm3 [K12622]
  LSM4 (104369455): U6 snRNA-associated Sm-like protein LSm4 isoform X1 [K12623]
  104355997: U6 snRNA-associated Sm-like protein LSm5 [K12624]
  LSM5 (104359781): U6 snRNA-associated Sm-like protein LSm5 [K12624]
  LSM6 (104356732): U6 snRNA-associated Sm-like protein LSm6 [K12625]
  LSM7 (122153660): U6 snRNA-associated Sm-like protein LSm7 [K12626]
  LSM8 (104365499): LSM8 homolog, U6 small nuclear RNA associated [K12627]
  ENO1 (104359081): alpha-enolase [K01689; EC 4.2.1.11]
  ENO2 (104366982): gamma-enolase [K01689; EC 4.2.1.11]
  PNPT1 (104357503): polyribonucleotide nucleotidyltransferase 1, mitochondrial [K00962; EC 2.7.7.8]
  PFKP (104358699): ATP-dependent 6-phosphofructokinase, platelet type isoform X2 [K00850; EC 2.7.1.11]
  PFKM (116960067): ATP-dependent 6-phosphofructokinase, muscle type [K00850; EC 2.7.1.11]
  PFKL (116961479): ATP-dependent 6-phosphofructokinase, liver type [K00850; EC 2.7.1.11]
  HSPA9 (104361226): stress-70 protein, mitochondrial isoform X2 [K04043]
  HSPD1 (104362056): 60 kDa heat shock protein, mitochondrial [K04077; EC 5.6.1.7]

This pathway is RNA degradation - Tyto alba (Barn owl).
KEGG pathway tala03018
Class: Genetic Information Processing > Folding, sorting and degradation

The correct processing, quality control and turnover of cellular RNA molecules are critical to many aspects in the expression of genetic information. In eukaryotes, two major pathways of mRNA decay exist and both pathways are initiated by poly(A) shortening of the mRNA. In the 5' to 3' pathway, this is followed by decapping which then permits the 5' to 3' exonucleolytic degradation of transcripts. In the 3' to 5' pathway, the exosome, a large multisubunit complex, plays a key role. The exosome exists in archaeal cells, too. In bacteria, endoribonuclease E, a key enzyme involved in RNA decay and processing, organizes a protein complex called degradosome. RNase E or R interacts with the phosphate-dependent exoribonuclease polynucleotide phosphorylase, DEAD-box helicases, and additional factors in the RNA-degrading complex.
